Organism: Manihot esculenta
Source: MapMan bin assignment (MapMan store resource 540)

Genes assigned to this bin (2):
- LOC110626746 (probable GTP diphosphokinase RSH2, chloroplastic)
- LOC110613704 (probable GTP diphosphokinase RSH2, chloroplastic)

MapMan bin: Multi-process regulation > ppGpp (hyperphosphorylated guanylate) signalling > bifunctional ppGpp synthetase and hydrolase (RSH)
Identifier: 27.13.2
Parent bin: Multi-process regulation > ppGpp (hyperphosphorylated guanylate) signalling
